Chronic myeloid leukemia - Gracilinanus agilis (agile gracile opossum)
KEGG pathway gas05220
Organism: Gracilinanus agilis (agile gracile opossum) (Eukaryotes > Animals > Mammals > Didelphimorphia)
Projected from a reference pathway through KEGG orthologs, so not all of it need apply to this organism.
Class: Human Diseases > Cancer: specific types

## Interactions and regulation (reference wiring, genes placed by orthology)
- Key: -> activation, -| inhibition, => induced expression, =| repressed expression, --- binding, -+- dissociation, ..> indirect effect, -/- lost interaction, ... state change.
- ABL1 -> GRB2; 123243791 [STAT5A]/123245349 [STAT5B]
- ABL1 -> the complex of CRKL/CRK + CBL; SHC1 group (SHC1, SHC2, SHC3, SHC4) (phosphorylation)
- ABL1 ..> MYC
- the complex of CRKL/CRK + CBL -> PIK3CD group (PIK3CD, PIK3CB, PIK3CA, PIK3R1, 123256513 [PIK3R1_2_3], 123256515 [PIK3R1_2_3])
- PIK3CD group is linked to AKT1/AKT2/AKT3 via Phosphatidylinositol-3,4,5-trisphosphate
- AKT1/AKT2/AKT3 -> CHUK/IKBKB/IKBKG; MDM2/123251829 [MDM2] (phosphorylation)
- AKT1/AKT2/AKT3 -| BAD; CDKN1B (phosphorylation)
- BAD -| BCL2L1
- CHUK/IKBKB/IKBKG phosphorylates NFKBIA
- MDM2/123251829 [MDM2] -| TP53
- GRB2 -> GAB2; SOS2/SOS1
- GAB2 -> PIK3CD group; PTPN11/123243044 [PTPN11]
- SOS2/SOS1 -> KRAS group (KRAS, NRAS, 123251828 [KRAS], 123232515 [NRAS])
- KRAS group -> BRAF/RAF1/ARAF
- BRAF/RAF1/ARAF -> MAP2K1/MAP2K2 (phosphorylation)
- MAP2K1/MAP2K2 -> MAPK3/MAPK1 (phosphorylation)
- 123243791 [STAT5A]/123245349 [STAT5B] => BCL2L1
- NFKB1/RELA -+- NFKBIA
- TP53 => CDKN1A
- CDKN1A -| CDK4/CDK6
- CDK4/CDK6 phosphorylates RB1
- TP53 -/- CDKN1A; GADD45B/GADD45G/GADD45A; BAX; BAK1; DDB2/123253673 [DDB2]; POLK
- E2F1/E2F3 -+- RB1
- TGFB1/TGFB2/TGFB3 -> the complex of TGFBR2 + TGFBR1
- the complex of TGFBR2 + TGFBR1 -> SMAD3 (phosphorylation)
- SMAD4/123253784 [SMAD4]/123254358 [SMAD4] --- SMAD3
- MECOM -> the complex of HDAC1/HDAC2/123256336 [HDAC1_2] + CTBP2/CTBP1
- MECOM/RUNX1 -> the complex of HDAC1/HDAC2/123256336 [HDAC1_2] + CTBP2/CTBP1

## Genes
- PIK3CD (123240288): phosphatidylinositol 4,5-bisphosphate 3-kinase catalytic subunit delta isoform [K00922; EC 2.7.1.153]
- PIK3CB (123242322): phosphatidylinositol 4,5-bisphosphate 3-kinase catalytic subunit beta isoform isoform X1 [K00922; EC 2.7.1.153]
- PIK3CA (123242831): phosphatidylinositol 4,5-bisphosphate 3-kinase catalytic subunit alpha isoform [K00922; EC 2.7.1.153]
- CDK4 (123251284): cyclin-dependent kinase 4 [K02089; EC 2.7.11.22]
- CDK6 (123249650): cyclin-dependent kinase 6 [K02091; EC 2.7.11.22]
- BAD (123251373): bcl2-associated agonist of cell death [K02158]
- BAX (123242888): apoptosis regulator BAX isoform X1 [K02159]
- NFKB1 (123252239): nuclear factor NF-kappa-B p105 subunit [K02580]
- PIK3R1 (123236876): phosphatidylinositol 3-kinase regulatory subunit alpha isoform X1 [K02649]
- 123256513: phosphoinositide-3-kinase regulatory subunit alpha/beta/delta [K02649]
- 123256515: phosphoinositide-3-kinase regulatory subunit alpha/beta/delta [K02649]
- SOS2 (123233974): son of sevenless homolog 2 [K03099]
- SOS1 (123236829): son of sevenless homolog 1 isoform X1 [K03099]
- POLK (123236709): DNA polymerase kappa [K03511; EC 2.7.7.7]
- GRB2 (123245523): growth factor receptor-bound protein 2 [K04364]
- BRAF (123249501): serine/threonine-protein kinase B-raf isoform X1 [K04365; EC 2.7.11.1]
- RAF1 (123239466): RAF proto-oncogene serine/threonine-protein kinase isoform X1 [K04366; EC 2.7.11.1]
- MAP2K1 (123238040): dual specificity mitogen-activated protein kinase kinase 1 [K04368; EC 2.7.12.2]
- MAP2K2 (123243007): dual specificity mitogen-activated protein kinase kinase 2 [K04369; EC 2.7.12.2]
- MAPK3 (123230857): mitogen-activated protein kinase 3 [K04371; EC 2.7.11.24]
- MAPK1 (123245714): mitogen-activated protein kinase 1 isoform X1 [K04371; EC 2.7.11.24]
- MYC (123241543): myc proto-oncogene protein [K04377]
- TGFBR2 (123249688): TGF-beta receptor type-2 [K04388; EC 2.7.11.30]
- GADD45B (123232226): growth arrest and DNA damage-inducible protein GADD45 beta [K04402]
- GADD45G (123251065): growth arrest and DNA damage-inducible protein GADD45 gamma [K04402]
- GADD45A (123255768): growth arrest and DNA damage-inducible protein GADD45 alpha isoform X1 [K04402]
- CRKL (123232459): crk-like protein [K04438]
- CRK (123246812): adapter molecule crk [K04438]
- TP53 (123244534): cellular tumor antigen p53 [K04451]
- AKT1 (123237620): RAC-alpha serine/threonine-protein kinase [K04456; EC 2.7.11.1]
- AKT2 (123242998): RAC-beta serine/threonine-protein kinase isoform X1 [K04456; EC 2.7.11.1]
- AKT3 (123247425): RAC-gamma serine/threonine-protein kinase [K04456; EC 2.7.11.1]
- MECOM (123242827): histone-lysine N-methyltransferase MECOM [K04462; EC 2.1.1.367]
- CHUK (123236476): inhibitor of nuclear factor kappa-B kinase subunit alpha [K04467; EC 2.7.11.10]
- CTBP2 (123234448): C-terminal-binding protein 2 [K04496; EC 1.1.1.428]
- CTBP1 (123252990): C-terminal-binding protein 1 isoform X1 [K04496; EC 1.1.1.428]
- SMAD4 (123237642): mothers against decapentaplegic homolog 4 [K04501]
- 123253784: mothers against decapentaplegic homolog 4 [K04501]
- 123254358: mothers against decapentaplegic homolog 4 [K04501]
- BCL2L1 (123237395): bcl-2-like protein 1 isoform X1 [K04570]
- TGFBR1 (123231024): TGF-beta receptor type-1 [K04674; EC 2.7.11.30]
- CBL (123242116): E3 ubiquitin-protein ligase CBL [K04707; EC 2.3.2.27]
- NFKBIA (123235754): NF-kappa-B inhibitor alpha [K04734]
- RELA (123251290): transcription factor p65 isoform X1 [K04735]
- HDAC1 (123240434): histone deacetylase 1 [K06067; EC 3.5.1.98]
- HDAC2 (123247757): histone deacetylase 2 [K06067; EC 3.5.1.98]
- 123256336: LOW QUALITY PROTEIN: histone deacetylase 1-like [K06067; EC 3.5.1.98]
- SHC1 (123244440): SHC-transforming protein 1 isoform X1 [K06279]
- RB1 (123240551): retinoblastoma-associated protein [K06618]
- ABL1 (123237223): tyrosine-protein kinase ABL1 isoform X1 [K06619; EC 2.7.10.2]
- E2F3 (123240067): transcription factor E2F3 [K06620]
- CDKN1B (123248489): cyclin-dependent kinase inhibitor 1B [K06624]
- CDKN1A (123243800): cyclin-dependent kinase inhibitor 1 [K06625]
- MDM2 (123248749): E3 ubiquitin-protein ligase Mdm2 isoform X1 [K06643; EC 2.3.2.27]
- 123251829: LOW QUALITY PROTEIN: E3 ubiquitin-protein ligase Mdm2-like [K06643; EC 2.3.2.27]
- IKBKB (123233417): inhibitor of nuclear factor kappa-B kinase subunit beta [K07209; EC 2.7.11.10]
- IKBKG (123253779): NF-kappa-B essential modulator [K07210]
- 123243044: tyrosine-protein phosphatase non-receptor type 11-like [K07293; EC 3.1.3.48]
- PTPN11 (123256872): tyrosine-protein phosphatase non-receptor type 11 [K07293; EC 3.1.3.48]
- KRAS (123248684): GTPase KRas isoform X1 [K07827]
- 123251828: GTPase KRas [K07827]
- 123232515: GTPase NRas-like [K07828]
- NRAS (123247194): GTPase NRas [K07828]
- GAB2 (123240526): GRB2-associated-binding protein 2 [K08091]
- RUNX1 (123242465): runt-related transcription factor 1 [K08367]
- ARAF (123253593): serine/threonine-protein kinase A-Raf isoform X1 [K08845; EC 2.7.11.1]
- DDB2 (123253069): DNA damage-binding protein 2 [K10140]
- 123253673: DNA damage-binding protein 2 [K10140]
- 123243791: signal transducer and activator of transcription 5A [K11223]
- 123245349: signal transducer and activator of transcription 5B [K11224]
- TGFB1 (123256028): transforming growth factor beta-1 proprotein [K13375]
- TGFB2 (123247856): transforming growth factor beta-2 proprotein [K13376]
- TGFB3 (123235863): transforming growth factor beta-3 proprotein [K13377]
- BAK1 (123243961): bcl-2 homologous antagonist/killer [K14021]
- SHC2 (123256803): SHC-transforming protein 2 [K17447]
- SHC3 (123231336): LOW QUALITY PROTEIN: SHC-transforming protein 3 [K17448]
- SHC4 (123234105): SHC-transforming protein 4 [K17449]
- E2F1 (123235468): transcription factor E2F1 [K17454]
- SMAD3 (123238038): mothers against decapentaplegic homolog 3 isoform X1 [K23605]
